Fatty acid oxidation in Bacteroides nordii ERR2221135
Subsystem of AGORA2 Bacteroides nordii ERR2221135, a genome-scale metabolic model of Bacteroides nordii ERR2221135, version 2.01. It holds 3 reactions and 7 genes.

1. Acetyl Coenzyme A Carboxylase, EC 6.4.1.2
   Acetyl-CoA + ATP + Bicarbonate => ADP + proton + Malonyl-CoA + hydrogenphosphate  (cytosol)
   Genes: ERR2221135.contigs.RAST.CDS.813 or ERR2221135.contigs.RAST.CDS.2627

2. Malonyl Coenzyme A-Acp Transacylase, EC 2.3.1.85
   acyl carrier protein + Malonyl-CoA <=> Coenzyme A + Malonyl-[acyl-carrier protein]  (cytosol)
   Genes: ERR2221135.contigs.RAST.CDS.4283

3. Acetyl Coenzyme A Acp Transacylase, EC 2.3.1.38
   acyl carrier protein + Acetyl-CoA <=> Acetyl-ACP + Coenzyme A  (cytosol)
   Genes: ERR2221135.contigs.RAST.CDS.445 and (ERR2221135.contigs.RAST.CDS.3571 or ERR2221135.contigs.RAST.CDS.1605 or ERR2221135.contigs.RAST.CDS.1123)